L-leucine degradation in Rhabdornis inornatus

Class: Amino-acid degradation. Proteins placed by automatic annotation (unreviewed entries).

Sub-pathway: (S)-3-hydroxy-3-methylglutaryl-CoA from 3-isovaleryl-CoA
Step 1 of 3: isovaleryl-CoA dehydrogenase (EC 1.3.8.4); short-chain acyl-CoA dehydrogenase (EC 1.3.8.1). Genes: Ivd (RHAINO_R03583, A0A7K9L9V2)
  3-methylbutanoyl-CoA + oxidized [electron-transfer flavoprotein] + H(+) = 3-methylbut-2-enoyl-CoA + reduced [electron-transfer flavoprotein] [RHEA:12276]
  butanoyl-CoA + oxidized [electron-transfer flavoprotein] + H(+) = (2E)-butenoyl-CoA + reduced [electron-transfer flavoprotein] [RHEA:24004]
  pentanoyl-CoA + oxidized [electron-transfer flavoprotein] + H(+) = (2E)-pentenoyl-CoA + reduced [electron-transfer flavoprotein] [RHEA:43456]
  hexanoyl-CoA + oxidized [electron-transfer flavoprotein] + H(+) = (2E)-hexenoyl-CoA + reduced [electron-transfer flavoprotein] [RHEA:43464]
Step 2 of 3: methylcrotonoyl-CoA carboxylase (EC 6.4.1.4). Genes: Mccc2 (RHAINO_R02802, A0A7K9KQA3)
  3-methylbut-2-enoyl-CoA + hydrogencarbonate + ATP = 3-methyl-(2E)-glutaconyl-CoA + ADP + phosphate + H(+) [RHEA:13589]
